A KEGG organism pathway
Organism: Streptomyces argyrophylli (Prokaryotes > Bacteria > Actinomycetota > Streptomyces)
Projected from a reference pathway through KEGG orthologs, so not all of it need apply to this organism.

[Reaction sequence 1]
(1) D-Glyceraldehyde 3-phosphate + Pyruvate <=> 1-Deoxy-D-xylulose 5-phosphate. Pyruvate + D-Glyceraldehyde 3-phosphate <=> 1-Deoxy-D-xylulose 5-phosphate + CO2 (R05636, EC 2.2.1.7). Catalysed by 1-deoxy-D-xylulose-5-phosphate synthase: HKX69_04495, HKX69_07650.
(2) 1-Deoxy-D-xylulose 5-phosphate => 2-C-Methyl-D-erythritol 4-phosphate. 2-C-Methyl-D-erythritol 4-phosphate + NADP+ <=> 1-Deoxy-D-xylulose 5-phosphate + NADPH + H+ (R05688, EC 1.1.1.267). Catalysed by 1-deoxy-D-xylulose-5-phosphate reductoisomerase: HKX69_09225.
(3) 2-C-Methyl-D-erythritol 4-phosphate => 4-(Cytidine 5'-diphospho)-2-C-methyl-D-erythritol. 2-C-Methyl-D-erythritol 4-phosphate + CTP <=> 4-(Cytidine 5'-diphospho)-2-C-methyl-D-erythritol + Diphosphate (R05633, EC 2.7.7.60). Catalysed by 2-C-methyl-D-erythritol 4-phosphate cytidylyltransferase: HKX69_18885.
(4) 4-(Cytidine 5'-diphospho)-2-C-methyl-D-erythritol => 2-Phospho-4-(cytidine 5'-diphospho)-2-C-methyl-D-erythritol. 4-(Cytidine 5'-diphospho)-2-C-methyl-D-erythritol + ATP <=> 2-Phospho-4-(cytidine 5'-diphospho)-2-C-methyl-D-erythritol + ADP (R05634, EC 2.7.1.148). Catalysed by 4-diphosphocytidyl-2-C-methyl-D-erythritol kinase: HKX69_20035.
(5) 2-Phospho-4-(cytidine 5'-diphospho)-2-C-methyl-D-erythritol => 2-C-Methyl-D-erythritol 2,4-cyclodiphosphate. 2-Phospho-4-(cytidine 5'-diphospho)-2-C-methyl-D-erythritol <=> 2-C-Methyl-D-erythritol 2,4-cyclodiphosphate + CMP (R05637, EC 4.6.1.12). Catalysed by 2-C-methyl-D-erythritol 2,4-cyclodiphosphate synthase: HKX69_18890.
(6) 2-C-Methyl-D-erythritol 2,4-cyclodiphosphate => 1-Hydroxy-2-methyl-2-butenyl 4-diphosphate. 2-C-Methyl-D-erythritol 2,4-cyclodiphosphate + 2 Reduced ferredoxin <=> 1-Hydroxy-2-methyl-2-butenyl 4-diphosphate + H2O + 2 Oxidized ferredoxin (R08689, EC 1.17.7.1). Catalysed by (E)-4-hydroxy-3-methylbut-2-enyl-diphosphate synthase: ispG (HKX69_04500), ispG (HKX69_09215). Alternatively: 1-Hydroxy-2-methyl-2-butenyl 4-diphosphate + H2O + Oxidized flavodoxin <=> 2-C-Methyl-D-erythritol 2,4-cyclodiphosphate + Reduced flavodoxin (R10859, EC 1.17.7.3). Catalysed by (E)-4-hydroxy-3-methylbut-2-enyl-diphosphate synthase: ispG.
(7) 1-Hydroxy-2-methyl-2-butenyl 4-diphosphate => Isopentenyl diphosphate. 1-Hydroxy-2-methyl-2-butenyl 4-diphosphate + 2 Reduced ferredoxin + 2 H+ <=> Isopentenyl diphosphate + 2 Oxidized ferredoxin + H2O (R05884, EC 1.17.7.4). Catalysed by 4-hydroxy-3-methylbut-2-en-1-yl diphosphate reductase: HKX69_12290.
(8) Isopentenyl diphosphate <=> Dimethylallyl diphosphate (R01123, EC 5.3.3.2). Catalysed by isopentenyl-diphosphate Delta-isomerase: idi (HKX69_04585).

[Reaction sequence 2]
(1) Dimethylallyl diphosphate + Isopentenyl diphosphate => Geranyl diphosphate. Dimethylallyl diphosphate + Isopentenyl diphosphate <=> Diphosphate + Geranyl diphosphate (R01658, EC 2.5.1.1). Catalysed by geranylgeranyl diphosphate synthase, type I: HKX69_00865, HKX69_04520, HKX69_11400, HKX69_32170.
(2) Geranyl diphosphate + Isopentenyl diphosphate => trans,trans-Farnesyl diphosphate. Geranyl diphosphate + Isopentenyl diphosphate <=> Diphosphate + trans,trans-Farnesyl diphosphate (R02003, EC 2.5.1.10). Catalysed by geranylgeranyl diphosphate synthase, type I: HKX69_00865, HKX69_04520, HKX69_11400, HKX69_32170.
(3) trans,trans-Farnesyl diphosphate + Isopentenyl diphosphate => Geranylgeranyl diphosphate. trans,trans-Farnesyl diphosphate + Isopentenyl diphosphate <=> Diphosphate + Geranylgeranyl diphosphate (R02061, EC 2.5.1.29). Catalysed by geranylgeranyl diphosphate synthase, type I: HKX69_00865, HKX69_04520, HKX69_11400, HKX69_32170.

[Further reactions]
- Acetyl-CoA <=> Acetoacetyl-CoA. 2 Acetyl-CoA <=> CoA + Acetoacetyl-CoA (R00238, EC 2.3.1.9). Catalysed by acetyl-CoA C-acetyltransferase: HKX69_04655, HKX69_10770, HKX69_20445.
- trans-Anhydromevalonate 5-phosphate => Isopentenyl phosphate. trans-Anhydromevalonate 5-phosphate <=> Isopentenyl phosphate + CO2 (R12895, EC 4.1.1.126). Catalysed by flavin prenyltransferase: HKX69_14675.
- Geranyl diphosphate + Isopentenyl diphosphate => 2-cis,6-trans-Farnesyl diphosphate. Geranyl diphosphate + Isopentenyl diphosphate <=> 2-cis,6-trans-Farnesyl diphosphate + Diphosphate (R08528, EC 2.5.1.68). Catalysed by short-chain Z-isoprenyl diphosphate synthase: HKX69_12425.
- 1-Hydroxy-2-methyl-2-butenyl 4-diphosphate => Dimethylallyl diphosphate. Dimethylallyl diphosphate + 2 Oxidized ferredoxin + H2O <=> 1-Hydroxy-2-methyl-2-butenyl 4-diphosphate + 2 Reduced ferredoxin + 2 H+ (R08210, EC 1.17.7.4). Catalysed by 4-hydroxy-3-methylbut-2-en-1-yl diphosphate reductase: HKX69_12290.
- trans,trans-Farnesyl diphosphate => di-trans,poly-cis-Undecaprenyl diphosphate. trans,trans-Farnesyl diphosphate + 8 Isopentenyl diphosphate <=> di-trans,poly-cis-Undecaprenyl diphosphate + 8 Diphosphate (R06447, EC 2.5.1.31). Catalysed by undecaprenyl diphosphate synthase: uppS (HKX69_01865), HKX69_23485.

This pathway is Terpenoid backbone biosynthesis - Streptomyces argyrophylli.
KEGG pathway sarg00900
Class: Metabolism > Metabolism of terpenoids and polyketides

[Modules complete in this genome]
- C10-C20 isoprenoid biosynthesis, bacteria (M00364)
- C10-C20 isoprenoid biosynthesis, archaea (M00365)
- C5 isoprenoid biosynthesis, non-mevalonate pathway (M00096)
